NAD+ metabolism
Bos taurus pathway, WikiPathways WP3644
This pathway was inferred from Homo sapiens pathway WP3644.gpml (WP3644_r137776) with a 95.0% conversion rate.
Classified as: nicotinamide adenine dinucleotide metabolic pathway; classic metabolic pathway

NAD+ metabolism in different cellular compartments. The different precursors to intracellular NAD metabolism - tryptophan, nicotinic acid (NA), nicotinamide, NR, and NMN - are shown, along with their extra-cellular metabolism by CD38 and CD73. The cytoplasmic and nuclear NAD+ pools probably equilibrate by diffusion through the nuclear pore. However, the mitochondrial membrane is impermeable to both NAD+ and NADH. Reducing equivalents generated by glycolysis are transferred to the mitochondrial matrix via the malate/aspartate shuttle and the glyceraldehyde-3-phosphate shuttle. The resulting mitochondrial NADH (malate/aspartate shuttle) is oxidized by complex I in the electron transport chain, whereas the resulting FADH2 (glyceraldehyde-3-phosphate shuttle) is oxidized by complex II. In each of the three compartments, different NAD+-consuming enzymes lead to the generation of nicotinamide, which is recycled via the NAD+ salvage pathway. Different forms of the NMNAT enzyme and sirtuins are localized in different compartments. The nature of the salvage pathway for NAD+ in mitochondria has not been fully resolved, although NMNAT3 has been found in mitochondria.

Proteins on this pathway have targeted assays available via the CPTAC Assay Portal.

Interactions (the order is not curated; it follows the arrows of the diagram):
1. NAD -> Nicotinamide (catalysed by CD38)
2. Nicotinamide -> Nicotinamide
3. Nicotinamide -> Nicotinamide ribotide (also taking part, side not shown in the drawing: PRPP)
4. Nicotinamide ribotide -> NAD (catalysed by NMNAT2)
5. NAD + Pyruvate -> NADH + Lactate + [Glycolysis] (with [Glycolysis])
6. NAD -> Nicotinamide (catalysed by (ART, PARP1), (SIRT1, SIRT2))
7. NAD -> NADP (catalysed by NADK)
8. NADH -> [Malate/aspartate shuttle] [mitochondria]
9. NADH -> [Glyceraldehyde 3-phosphate shuttle] [mitochondria]
10. [Malate/aspartate shuttle] [mitochondria] -> NADH [mitochondria]
11. NADH [mitochondria] <-> NAD [mitochondria] (also taking part, side not shown in the drawing: [TCA Cycle] [mitochondria])
12. NAD [mitochondria] -> Nicotinamide [mitochondria] (catalysed by (SIRT3, SIRT4, SIRT5))
13. Nicotinamide [mitochondria] -> Nicotinamide mononucleotide [mitochondria] (catalysed by NAMPT [mitochondria]; dashed line)
14. Nicotinamide mononucleotide [mitochondria] -> NAD [mitochondria] (catalysed by NMNAT3 [mitochondria]; dashed line)
15. [Glyceraldehyde 3-phosphate shuttle] [mitochondria] -> FADH2 [mitochondria]
16. FADH2 [mitochondria] -> FADH [mitochondria]
17. Nicotinamide -> Nicotinamide ribotide (catalysed by NAMPT)
18. NADP <-> NADPH
19. NAD -> Nicotinamide ribotide (catalysed by NT5E)
20. Nicotinamide ribotide -> Nicotinamide riboside (catalysed by NT5E)
21. Nicotinamide riboside -> Nicotinamide riboside
22. Nicotinamide riboside -> Nicotinamide ribotide (also taking part, side not shown in the drawing: dATP; catalysed by NRK)
23. L-Tryptophan -> L-Tryptophan [mitochondria]
24. L-Tryptophan [mitochondria] -> Nicotinic acid mononucleotide
25. Nicotinic acid mononucleotide -> NAD
26. Nicotinic acid -> Nicotinamide
27. Nicotinamide -> Nicotinic acid mononucleotide
28. NADH [nucleus] -> NADH (dashed line)
29. NADH [nucleus] <-> NAD [nucleus]
30. NAD [nucleus] -> NAD (dashed line)
31. NAD [nucleus] -> Nicotinamide [nucleus] (catalysed by PARP1 [nucleus], (SIRT1, SIRT2, SIRT5, SIRT6, SIRT7))
32. Nicotinamide [nucleus] -> Nicotinamide (dashed line)
33. Nicotinamide [nucleus] -> Nicotinamide ribotide [nucleus] (catalysed by NAMPT [nucleus])
34. Nicotinamide ribotide [nucleus] -> NAD [nucleus] (catalysed by NMNAT1 [nucleus])

Genes and proteins (16): NT5E, NADK, NMNAT1, NAMPT, NMNAT2, PARP1, NMNAT3, NRK, CD38, SIRT1, SIRT2, SIRT5, SIRT6, SIRT7, SIRT3, SIRT4

Metabolites: PRPP, dATP, L-Tryptophan, NADP, Nicotinamide ribotide, NAD, FADH2, NADH, Nicotinic acid mononucleotide, FADH, Nicotinamide riboside, Pyruvate, Nicotinic acid, Nicotinamide, NADPH, Nicotinamide mononucleotide, Lactate

Linked pathways: Glycolysis; TCA Cycle; Glyceraldehyde 3-phosphate shuttle; Malate/aspartate shuttle
Diagram labels: Cytoplasm; Mitochondria; Electron transport chain; Nucleus
References:
- Verdin E (2015) NAD⁺ in aging, metabolism, and neurodegeneration. Science. PMID 26785480